Synthesis and degradation of ketone bodies in unclassified Agathobaculum (metagenomic species pangenome msp_1128)
Subsystem of Gut microbiome atlas model msp_1128, a genome-scale metabolic model of unclassified Agathobaculum (metagenomic species pangenome msp_1128). It holds 3 reactions.
The model file names no subsystems; reactions are grouped by the subsystem or pathway that their identifiers have in BiGG, VMH, KEGG or MetaCyc, so a group may be only a fragment of its pathway.

- HMG-CoA <=> Acetyl-CoA + Acetoacetate in the cytosol. (S)-3-Hydroxy-3-methylglutaryl-CoA acetoacetate-lyase (EC 4.1.3.4), no gene assigned.
- Succinyl-CoA + Acetoacetate <=> Succinate + Acetoacetyl-CoA in the cytosol. Succinyl-CoA:3-oxo-acid CoA-transferase (EC 2.8.3.5), no gene assigned.
- NAD + (R)-3-Hydroxybutanoate <=> NADH + H+ + Acetoacetate in the cytosol. (R)-3-Hydroxybutanoate:NAD+ oxidoreductase (EC 1.1.1.30), no gene assigned.